16bestgem Ascophyllum nodosum MALE: superpathway of glucose and xylose degradation
Organism: Ascophyllum nodosum
7 reactions and 45 genes.

- 2-phospho-D-glycerate <-> phosphoenolpyruvate + H2O in the cytosol. 2-Phospho-D-glycerate hydro-lyase, encoded by (A_nodosum_M_contig127_25_1) or (A_nodosum_M_contig704_21_3) or (A_nodosum_M_contig89_28_2) or (A_nodosum_M_contig1783_6_1).
- H+ + phosphoenolpyruvate + ADP -> pyruvate + ATP in the cytosol. ATP:pyruvate O2-phosphotransferase, encoded by (A_nodosum_M_contig308_41_1) or (A_nodosum_M_contig127_23_2) or (A_nodosum_M_contig226_65_1) or (A_nodosum_M_contig413_31_2) or (A_nodosum_M_contig2186_15_1).
- (R)-lactate + NAD+ <-> pyruvate + NADH + H+ in the cytosol. D-lactate dehydrogenase, encoded by (A_nodosum_M_contig1676_11_3) or (A_nodosum_M_contig552_5_1) or (A_nodosum_M_contig1413_4_1) or (A_nodosum_M_contig933_38_1) or (A_nodosum_M_contig32_28_2).
- D-erythrose 4-phosphate + D-xylulose 5-phosphate <-> β-D-fructofuranose 6-phosphate + D-glyceraldehyde 3-phosphate in the cytosol. D-Fructose 6-phosphate:D-glyceraldehyde-3-phosphate glycolaldehyde transferase, encoded by (A_nodosum_M_contig2065_6_1) or (A_nodosum_M_contig835_15_1) or (A_nodosum_M_contig578_18_1) or (A_nodosum_M_contig114_24_1) or (A_nodosum_M_contig33_53_1).
- D-glyceraldehyde 3-phosphate + phosphate + NAD+ <-> H+ + 3-phospho-D-glyceroyl phosphate + NADH in the cytosol. D-Glyceraldehyde-3-phosphate:NAD+ oxidoreductase(phosphorylating), encoded by (A_nodosum_M_contig1945_1_2) or (A_nodosum_M_contig1022_20_3) or (A_nodosum_M_contig1310_14_2) or (A_nodosum_M_contig2817_4_1) or (A_nodosum_M_contig719_15_1) or (A_nodosum_M_contig1241_1_1) or (A_nodosum_M_contig2817_4_1 and A_nodosum_M_contig1022_20_3) or (A_nodosum_M_contig1235_12_1).
- 3-phospho-D-glycerate + ATP <-> 3-phospho-D-glyceroyl phosphate + ADP in the cytosol. ATP:3-phospho-D-glycerate 1-phosphotransferase, encoded by (A_nodosum_M_contig1447_5_2 and A_nodosum_M_contig4_131_1) or (A_nodosum_M_contig171_50_2) or (A_nodosum_M_contig174_40_1) or (A_nodosum_M_contig1447_5_2) or (A_nodosum_M_contig83_39_6) or (A_nodosum_M_contig4_131_1) or (A_nodosum_M_contig345_20_3) or (A_nodosum_M_contig15_150_1) or (A_nodosum_M_contig3_179_1) or (A_nodosum_M_contig883_23_1 and A_nodosum_M_contig171_50_2).
- 2-phospho-D-glycerate <-> 3-phospho-D-glycerate in the cytosol. 2-Phospho-D-glycerate 2,3-phosphomutase, encoded by (A_nodosum_M_contig3060_6_2) or (A_nodosum_M_contig1258_8_1) or (A_nodosum_M_contig127_98_1) or (A_nodosum_M_contig2118_7_1) or (A_nodosum_M_contig69_35_1) or (A_nodosum_M_contig96_65_1) or (A_nodosum_M_contig188_20_1) or (A_nodosum_M_contig2495_5_2) or (A_nodosum_M_contig2005_19_1) or (A_nodosum_M_contig2846_13_2).